nitrobenzene degradation II

Organism: Zea mays Ki3
Source: MaizeGDB_E2P2_Ki3 E2P2 pathway table (computationally predicted pathway/genome database)

Identifier: PWY-5640
Pathway class: Nitrobenzene Degradation
Evidence in the reference record: computational

Summary (from the reference record of this pathway):
Summary from MetaCyc:

nitrobenzene is frequently released in the effluent from explosives manufacture as well as in the manufacture of organic chemicals and plastics. It is the primary starting material for the manufacture of aniline, a compound used in the production of polyurethane [PMID 8368838]. The pollution potential of nitrobenzene is very large, and it is listed among the U.S. Environmental Protection Agency priority pollutants.

The bacterium Comamonas sp. JS765, which was isolated from an industrial waste treatment plant in New Jersey, can utilize nitrobenzene as the sole source for carbon, nitrogen and energy [PMID 16535050]. nitrobenzene is converted to catechol by the enzyme nitrobenzene dioxygenase, a large complex that belongs to the family of Rieske nonheme iron oxygenases [PMID 11823201]. The catechol is then degraded by a meta-cleavage pathway via 2-oxopent-4-enoate to pyruvate and acetyl-CoA [PMID 10382261].

A different pathway for the degeradation of nitrobenzene is described in nitrobenzene degradation I.

Reaction steps:
1. nitrobenzene + dioxygen + NADH => catechol + nitrite + NAD+ (EC 1.14.12.23; RXN-3661)
   enzyme: nitroarene dioxygenase, encoded by Zm00029ab147860, Zm00029ab205880

Genes (2): Zm00029ab147860, Zm00029ab205880
